AGORA2 Bifidobacterium longum ERR2230052: Tyrosine metabolism
Organism: Bifidobacterium longum ERR2230052
3 reactions and 7 genes.

- L-Arogenate + Nicotinamide adenine dinucleotide <-> Carbon dioxide + Nicotinamide adenine dinucleotide - reduced + L-tyrosine in the cytosol. Arogenate dehydrogenase (NAD+) (EC 1.3.1.43), encoded by ERR2230052.contigs.RAST.CDS.1747.
- L-Arogenate + Nicotinamide adenine dinucleotide phosphate <-> Carbon dioxide + Nicotinamide adenine dinucleotide phosphate - reduced + L-tyrosine in the cytosol. Arogenate dehydrogenase (NADP+) (EC 1.3.1.78), encoded by ERR2230052.contigs.RAST.CDS.1747.
- 2-Oxoglutarate + L-tyrosine <-> 3-(4-hydroxyphenyl)pyruvate + L-glutamate in the cytosol. Tyrosine Transaminase (EC 2.6.1.1, 2.6.1.5, 2.6.1.57, 2.6.1.9), encoded by (ERR2230052.contigs.RAST.CDS.467 or ERR2230052.contigs.RAST.CDS.1665 or ERR2230052.contigs.RAST.CDS.778 or ERR2230052.contigs.RAST.CDS.54 or ERR2230052.contigs.RAST.CDS.1670) or ERR2230052.contigs.RAST.CDS.54 or (ERR2230052.contigs.RAST.CDS.1831 and unknown gene).

Genes: ERR2230052.contigs.RAST.CDS.1747, ERR2230052.contigs.RAST.CDS.467, ERR2230052.contigs.RAST.CDS.1665, ERR2230052.contigs.RAST.CDS.778, ERR2230052.contigs.RAST.CDS.54, ERR2230052.contigs.RAST.CDS.1670, ERR2230052.contigs.RAST.CDS.1831